# Protein biosynthesis > ribosome biogenesis > small ribosomal subunit (SSU) > SSU proteome > component RPS25

Organism: Daucus carota
Source: MapMan bin assignment (PLAZA 5.0)

Genes assigned to this bin (3):
- DCAR_028023
- DCAR_001565
- DCAR_003662

Identifier: 17.1.3.1.26
Parent bin: Protein biosynthesis > ribosome biogenesis > small ribosomal subunit (SSU) > SSU proteome
